Organism: Micromonas commoda
Source: MapMan bin assignment (PLAZA 5.0)

Genes assigned to this bin (12):
MCO12G301, MCO16G076, MCO11G904, MCO11G443, MCO02G304, MCO11G263, MCO12G180, MCO12G422, MCO09G786, MCO16G290, MCO13G318, MCO13G543

MapMan bin: Enzyme classification > EC_3 hydrolases > EC_3.1 hydrolase acting on ester bond
Identifier: 50.3.1
Parent bin: Enzyme classification > EC_3 hydrolases
